Organism: Lupinus albus
Source: MapMan bin assignment (PLAZA 5.0)

Genes assigned to this bin (12):
Lalb_Chr04g0260451, Lalb_Chr06g0167491, Lalb_Chr07g0182131, Lalb_Chr07g0182141, Lalb_Chr12g0200941, Lalb_Chr13g0298371, Lalb_Chr15g0077661, Lalb_Chr15g0089281, Lalb_Chr15g0089291, Lalb_Chr18g0046071, Lalb_Chr20g0120931, Lalb_Chr20g0120941

MapMan bin: Vesicle trafficking > ER export trafficking > Coat protein II (COPII) coatomer machinery > coat protein recruiting > small GTPase (Sar1)
Identifier: 22.1.1.2.1
Parent bin: Vesicle trafficking > ER export trafficking > Coat protein II (COPII) coatomer machinery > coat protein recruiting
